MapMan bin: Protein homeostasis > protein quality control > mitochondrial Hsp70 chaperone system > chaperone (mtHsc70)
Species: Saccharum spontaneum
Database: MapMan bin assignment (PLAZA 5.0)
Identifier: 19.1.3.1
Parent bin: Protein homeostasis > protein quality control > mitochondrial Hsp70 chaperone system

Genes assigned to this bin (8):
- Sspon.01G0021320-3C
- Sspon.01G0021730-2B
- Sspon.02G0011520-1A
- Sspon.02G0011520-2B
- Sspon.02G0011520-3D
- Sspon.02G0013930-1A
- Sspon.02G0013930-2B
- Sspon.02G0037590-1B
